cycloartenol biosynthesis

Organism: Zea mays Oh43
Source: MaizeGDB_E2P2_Oh43 E2P2 pathway table (computationally predicted pathway/genome database)

Reactions in order:
1. (3S)-2,3-epoxy-2,3-dihydrosqualene => cycloartenol (EC 5.4.99.8; CYCLOARTENOL-SYNTHASE-RXN)
   enzyme: cycloartenol synthase, encoded by Zm00039ab213000, Zm00039ab236470, Zm00039ab343490, Zm00039ab343500, Zm00039ab343510, Zm00039ab422990

Genes (6): Zm00039ab213000, Zm00039ab236470, Zm00039ab343490, Zm00039ab343500, Zm00039ab343510, Zm00039ab422990

Identifier: PWY-8028
Pathway class: Sterol Biosynthesis; Triterpenoid Biosynthesis
Linked pathways: cycloartenol -> ergosterol biosynthesis II; (3S)-2,3-epoxy-2,3-dihydrosqualene -> epoxysqualene biosynthesis
Evidence in the reference record: experimental
References: PMID 18154734

Summary (from the reference record of this pathway):
Oxidosqualene cyclases (OSCs) are among the most conserved sterol bosynthetic enzymes at the sequence level, and homologues have been detected in all species capable of sterol synthesis. There are two main types of sterols-producing OSCs based on the end product of the cyclization: EC 5.4.99.7, lanosterol synthase, which is found in animals, fungi, choanozoa, trypanosomatids, dinoflagellates, and some bacteria such as Methylococcus capsulatus; and EC 5.4.99.8, cycloartenol synthase, which is found in higher plants, red and green algae, amoebozoa, diatoms, euglenids, heterolobosea and some bacteria such as Stigmatella aurantiaca (see cycloartenol biosynthesis) [PMID 12519197, 24596261]. A rare third type is EC 5.4.99.47, parkeol synthase [PMID 21526825]. The reaction catalyzed by OSCs is remarkably complex [PMID 16754609]. The key steps in the cyclization include: 1. Positioning of squalene 2,3-epoxide in a prefolded configuration within the active site. 2. Protonation of the epoxide group by a catalytic acid. 3. Ring formation, during which cation intermediates are stabilized by cation–π interactions with aromatic residues of the active site, followed by migration of the cation out to C20. 4. Skeletal rearrangement via hydride- and methyl-shifts (largely spontaneous) as the proton migrates back to a region of high π-electron density around the B/C rings. 5. Deprotonation by basic residues to quench the final protosteryl cation; the position of the deprotonation determines the OSC product (lanosterol versus cycloartenol). It has been proposed that the ancestral sterol biosynthesis pathway produced cycloartenol as a final product, and that the evolution of the pathway beyond cycloartenol took place only as a result of the rising concentrations of oxygen in the atmosphere following the onset of photosynthesis [PMID 9383366].
